A KEGG organism pathway
Organism: Candidatus Niyogiibacteriota bacterium NC_groundwater_707_Ag_S-0.2um_45_26 (Prokaryotes > Bacteria > Bacteria incertae sedis > Bacteria candidate phyla)
Projected from a reference pathway through KEGG orthologs, so not all of it need apply to this organism.
Only part of this genome's gene assignments is listed here.

[Reactions]
  N-(5'-Phospho-D-1'-ribulosylformimino)-5-amino-1-(5''-phospho-D-ribosyl)-4-imidazolecarboxamide => D-erythro-1-(Imidazol-4-yl)glycerol 3-phosphate. N-(5'-Phospho-D-1'-ribulosylformimino)-5-amino-1-(5''-phospho-D-ribosyl)-4-imidazolecarboxamide + L-Glutamine <=> D-erythro-1-(Imidazol-4-yl)glycerol 3-phosphate + 1-(5'-Phosphoribosyl)-5-amino-4-imidazolecarboxamide + L-Glutamate (R04558, EC 4.3.2.10). Catalysed by imidazole glycerol-phosphate synthase subunit HisF: hisF (HYY55_00010), hisF (HYY55_00120); imidazole glycerol-phosphate synthase subunit HisH: hisH (HYY55_00015), hisH (HYY55_00115).

Name of this pathway: Histidine metabolism - Candidatus Niyogiibacteriota bacterium NC_groundwater_707_Ag_S-0.2um_45_26
KEGG pathway nbn00340
Class: Metabolism > Amino acid metabolism
